A KEGG organism pathway
Organism: Candidatus Steffania adelgidicola (Prokaryotes > Bacteria > other Gammaproteobacteria > Steffania)
Projected from a reference pathway through KEGG orthologs, so not all of it need apply to this organism.
Only part of this genome's gene assignments is listed here.

Genes:
  rpoA (GFK82_00319): DNA-directed RNA polymerase subunit alpha [K03040; EC 2.7.7.6]
  rpoB (GFK82_00733): DNA-directed RNA polymerase subunit beta [K03043; EC 2.7.7.6]
  rpoC (GFK82_00734): DNA-directed RNA polymerase subunit beta' [K03046; EC 2.7.7.6]
  rpoZ (GFK82_00632): DNA-directed RNA polymerase subunit omega [K03060; EC 2.7.7.6]

Name of this pathway: RNA polymerase - Candidatus Steffania adelgidicola
KEGG pathway sade03020
Class: Genetic Information Processing > Transcription
